A KEGG organism pathway
Organism: Methylobacterium durans (Prokaryotes > Bacteria > Alphaproteobacteria > Methylobacterium)
Projected from a reference pathway through KEGG orthologs, so not all of it need apply to this organism.

Interactions and regulation (reference wiring, genes placed by orthology):
* DK389_13030 [pleC]/DK389_15085 [pleC] activates DK389_14110 [pleD] by phosphorylation.
* DK389_13030 [pleC]/DK389_15085 [pleC] inhibits DK389_13100 [divK]/DK389_14105 [divK]/DK389_24725 [divK] by dephosphorylation.
* DK389_13100 [divK]/DK389_14105 [divK]/DK389_24725 [divK] inhibits DK389_18620 [cckA].
* DK389_18620 [cckA] activates DK389_15760 [chpT] by phosphorylation.
* DK389_15760 [chpT] activates DK389_15795 [ctrA] by phosphorylation.
* DK389_15760 [chpT] inhibits DK389_00175 [cpdR]/DK389_11525 [cpdR] by phosphorylation.
* DK389_15795 [ctrA] induces expression of DK389_13100 [divK]/DK389_14105 [divK]/DK389_24725 [divK], DK389_13375 [ftsQ], DK389_13385 [ftsZ], ftsA, DK389_13350 [ftsW], murG, DK389_15460 [ccrM], DK389_07285 [flp]/DK389_21995 [flp]/DK389_31645 [flp] and DK389_14110 [pleD].
* DK389_01270 [dnaA] induces expression of DK389_16555 [dnaB].
* DK389_14195 [lon] inhibits DK389_15460 [ccrM].
* The complex of clpP + DK389_14190 [clpX] inhibits DK389_15795 [ctrA].
* The complex of clpP + DK389_14190 [clpX] inhibits DK389_00175 [cpdR]/DK389_11525 [cpdR].

Genes:
* DK389_14195: endopeptidase La [K01338; EC 3.4.21.53]
* clpP (DK389_14185): ATP-dependent Clp protease proteolytic subunit [K01358; EC 3.4.21.92]
* DK389_01270: chromosomal replication initiator protein DnaA [K02313]
* DK389_16555: replicative DNA helicase [K02314; EC 5.6.2.3]
* DK389_14110: PleD family two-component system response regulator [K02488; EC 2.7.7.65]
* murG (DK389_13355): undecaprenyldiphospho-muramoylpentapeptide beta-N-acetylglucosaminyltransferase [K02563; EC 2.4.1.227]
* DK389_07285: hypothetical protein [K02651]
* DK389_21995: Flp family type IVb pilin [K02651]
* DK389_31645: Flp family type IVb pilin [K02651]
* DK389_13385: cell division protein FtsZ [K03531]
* DK389_14190: ATP-dependent Clp protease ATP-binding subunit ClpX [K03544]
* DK389_13350: cell division protein FtsW [K03588; EC 2.4.99.28]
* DK389_13375: peptide transporter [K03589]
* ftsA (DK389_13380): cell division protein FtsA [K03590]
* DK389_13030: PAS domain-containing sensor histidine kinase [K07716; EC 2.7.13.3]
* DK389_15085: two-component sensor histidine kinase [K07716; EC 2.7.13.3]
* DK389_13100: response regulator [K11443]
* DK389_14105: two-component system response regulator [K11443]
* DK389_24725: response regulator [K11443]
* rseP (DK389_16690): RIP metalloprotease RseP [K11749; EC 3.4.24.-]
* DK389_15460: modification methylase [K13581; EC 2.1.1.72]
* DK389_15795: DNA-binding response regulator [K13584]
* DK389_18620: hybrid sensor histidine kinase/response regulator [K13587; EC 2.7.13.3]
* DK389_15760: histidine phosphotransferase [K13588]
* DK389_00175: response regulator [K13589]
* DK389_11525: response regulator [K13589]

Name of this pathway: Cell cycle - Caulobacter - Methylobacterium durans
KEGG pathway mets04112
Class: Cellular Processes > Cell growth and death

Cell cycle progression of Caulobacter crescentus is implemented by an elaborate transcriptional regulatory network. During the life cycle, Caulobacter divides asymmetrically producing two distinct cell types with specialized development programs. The sessile stalked cell immediately initiates a new round of division cycle, whereas the motile swarmer cell remains in the G1 phase for a defined interval before differentiating into the stalked cell and entering into the S phase. The division process is centered around three master regulator proteins, DnaA, GcrA, and CtrA. DnaA and GcrA together drive the synthesis of proteins needed to complete DNA replication. CtrA controls the transcription of a diverse group of genes, which are required for essential morphological, metabolic, and cell cycle events.
